Organism: Arcicella aurantiaca. Proteins placed by automatic annotation (unreviewed entries).

Sub-pathway: (R)-pantoate from 3-methyl-2-oxobutanoate
Step 1 of 2: 3-methyl-2-oxobutanoate hydroxymethyltransferase (EC 2.1.2.11). Genes: panB (LV89_01691, A0A316E9E1)
  (6R)-5,10-methylene-5,6,7,8-tetrahydrofolate + 3-methyl-2-oxobutanoate + H2O = 2-dehydropantoate + (6S)-5,6,7,8-tetrahydrofolate [RHEA:11824]

Sub-pathway: beta-alanine from L-aspartate
Step 1 of 1: aspartate 1-decarboxylase (EC 4.1.1.11). Genes: panD (LV89_02920, A0A316E1A3)
  L-aspartate + H(+) = beta-alanine + CO2 [RHEA:19497]

Sub-pathway: (R)-pantothenate from (R)-pantoate and beta-alanine
Step 1 of 1: pantoate--beta-alanine ligase (AMP-forming) (EC 6.3.2.1). Genes: panC (LV89_02919, A0A316E2W9)
  (R)-pantoate + beta-alanine + ATP = (R)-pantothenate + AMP + diphosphate + H(+) [RHEA:10912]

Pathway: (R)-pantothenate biosynthesis (cofactor biosynthesis) in Arcicella aurantiaca.
